MapMan bin: Cell cycle organisation > DNA replication > telomere replication > telomere integrity maintenance complex
Species: Brachypodium distachyon
Database: MapMan bin assignment (PLAZA 5.0)
Identifier: 13.2.5.2
Parent bin: Cell cycle organisation > DNA replication > telomere replication
Child terms with annotated genes: Cell cycle organisation > DNA replication > telomere replication > telomere integrity maintenance complex > component STN1 (1); Cell cycle organisation > DNA replication > telomere replication > telomere integrity maintenance complex > component TEN1 (1); Cell cycle organisation > DNA replication > telomere replication > telomere integrity maintenance complex > component CTC1 (1)

Cell cycle organisation > DNA replication > telomere replication > telomere integrity maintenance complex > component STN1 (1):
LOC100835142

Cell cycle organisation > DNA replication > telomere replication > telomere integrity maintenance complex > component TEN1 (1):
- LOC104581721 (uncharacterized LOC104581721)

Cell cycle organisation > DNA replication > telomere replication > telomere integrity maintenance complex > component CTC1 (1):
LOC100833920
